Pathway: Styrene degradation - Oscillibacter hominis
KEGG pathway ohi00643
Organism: Oscillibacter hominis (Prokaryotes > Bacteria > Clostridia > Oscillibacter)
Genes are placed on KEGG's reference pathway by orthology. The organism may not use every step.
Only part of this genome's gene assignments is listed here.
Class: Metabolism > Xenobiotics biodegradation and metabolism

Reactions:
* Acrylic acid => Propenoyl-CoA. Acetyl-CoA + Acrylic acid <=> Acetate + Propenoyl-CoA (R05509, EC 2.8.3.12). Catalysed by glutaconate CoA-transferase, subunit B: H8790_01020.
